Clade-specific metabolism > Brassicaceae > glucosinolate biosynthesis > methylthioalkylmalate isomerase heterodimer > large subunit
Chenopodium quinoa, MapMan bin assignment (MapMan store resource 546)

Identifier: 30.1.1.3.1
Parent bin: Clade-specific metabolism > Brassicaceae > glucosinolate biosynthesis > methylthioalkylmalate isomerase heterodimer

Genes assigned to this bin (2):
- aur62013948-ra
- aur62019663-ra
